Organism: Gluconacetobacter azotocaptans. Proteins placed by automatic annotation (unreviewed entries).

Sub-pathway: CoA from (R)-pantothenate
Step 1 of 5: pantothenate kinase (EC 2.7.1.33). Genes: coaA (HLH34_06235, A0A7W4JRF3)
  (R)-pantothenate + ATP = (R)-4'-phosphopantothenate + ADP + H(+) [RHEA:16373]
Step 3 of 5: phosphopantothenoylcysteine decarboxylase (EC 4.1.1.36); phosphopantothenate--cysteine ligase (CTP) (EC 6.3.2.5). Genes: coaBC (HLH34_11925, A0A7W4JTM6)
  N-[(R)-4-phosphopantothenoyl]-L-cysteine + H(+) = (R)-4'-phosphopantetheine + CO2 [RHEA:16793]
  (R)-4'-phosphopantothenate + L-cysteine + CTP = N-[(R)-4-phosphopantothenoyl]-L-cysteine + CMP + diphosphate + H(+) [RHEA:19397]
Step 4 of 5: pantetheine-phosphate adenylyltransferase (EC 2.7.7.3). Genes: coaD (HLH34_06065, A0A7W4JRE1)
  (R)-4'-phosphopantetheine + ATP + H(+) = 3'-dephospho-CoA + diphosphate [RHEA:19801]
Step 5 of 5: dephospho-CoA kinase (EC 2.7.1.24). Genes: coaE (HLH34_16745, A0A7W4JVJ4)
  3'-dephospho-CoA + ATP = ADP + CoA + H(+) [RHEA:18245]

Pathway: coenzyme A biosynthesis (cofactor biosynthesis) in Gluconacetobacter azotocaptans.
